Organism: Parvularcula bermudensis HTCC2503. Proteins placed by automatic annotation (unreviewed entries).

Sub-pathway: 2-hydroxy-3-oxobutyl phosphate from D-ribulose 5-phosphate
Step 1 of 1: 3,4-dihydroxy-2-butanone-4-phosphate synthase (EC 4.1.99.12). Genes: PB2503_02687 (E0TCM5)
  D-ribulose 5-phosphate = (2S)-2-hydroxy-3-oxobutyl phosphate + formate + H(+) [RHEA:18457]

Sub-pathway: 5-amino-6-(D-ribitylamino)uracil from GTP
Step 2 of 4: diaminohydroxyphosphoribosylaminopyrimidine deaminase (EC 3.5.4.26); 5-amino-6-(5-phosphoribosylamino)uracil reductase (EC 1.1.1.193). Genes: PB2503_02697 (E0TCM7)
  2,5-diamino-6-hydroxy-4-(5-phosphoribosylamino)-pyrimidine + H2O + H(+) = 5-amino-6-(5-phospho-D-ribosylamino)uracil + NH4(+) [RHEA:21868]
  5-amino-6-(5-phospho-D-ribitylamino)uracil + NADP(+) = 5-amino-6-(5-phospho-D-ribosylamino)uracil + NADPH + H(+) [RHEA:17845]

Sub-pathway: riboflavin from 2-hydroxy-3-oxobutyl phosphate and 5-amino-6-(D-ribitylamino)uracil
Step 1 of 2: 6,7-dimethyl-8-ribityllumazine synthase (EC 2.5.1.78). Genes: ribH (PB2503_02682, E0TCM4)
  (2S)-2-hydroxy-3-oxobutyl phosphate + 5-amino-6-(D-ribitylamino)uracil = 6,7-dimethyl-8-(1-D-ribityl)lumazine + phosphate + 2 H2O + H(+) [RHEA:26152]

Pathway: riboflavin biosynthesis (cofactor biosynthesis) in Parvularcula bermudensis HTCC2503.
